Organism: Marinobacter salsuginis. Proteins placed by automatic annotation (unreviewed entries).

Sub-pathway: heme O from protoheme
Step 1 of 1: heme o synthase (EC 2.5.1.141). Genes: cyoE1 (MS5N3_19120, A0A5M3PNK2)
  heme b + (2E,6E)-farnesyl diphosphate + H2O = Fe(II)-heme o + diphosphate [RHEA:28070]

Pathway: heme O biosynthesis (porphyrin-containing compound metabolism) in Marinobacter salsuginis.
